Response to Drought

Organism: Secale cereale
Source: Plant Reactome R-SCR-9623744

Inferred computationally, by protein orthology, from the curated rice pathway; names of forms and residue numbers follow that pathway's proteins.

Part of: Responses to stimuli: abiotic stimuli and stresses
Contains the pathways:
- HSFA7/ HSFA6B-regulatory network-induced by drought and ABA.
- Abscisic acid (ABA) mediated signaling

Genes (sub-pathways included) (13): SECCE1Rv1G0051090, SECCE1Rv1G0063390, SECCE2Rv1G0116140, SECCE2Rv1G0122590, SECCE3Rv1G0198170, SECCE4Rv1G0224140, SECCE5Rv1G0323840, SECCE5Rv1G0354670, SECCE6Rv1G0387780, SECCE6Rv1G0402380, SECCE7Rv1G0477360, SECCEUnv1G0533120, SECCEUnv1G0558270